# Motor proteins - Aspergillus chevalieri
KEGG pathway ache04814
Organism: Aspergillus chevalieri (Eukaryotes > Fungi > Ascomycetes > Eurotiomycetes)
Genes are placed on KEGG's reference pathway by orthology. The organism may not use every step.
Only part of this genome's gene assignments is listed here.
Class: Cellular Processes > Cell motility

Genes
* ACHE_40748S: uncharacterized protein [K04648]
* TUB1 (ACHE_11811S): alpha-tubulin [K07374]
* ACHE_31350A: uncharacterized protein [K07374]
* TUB2 (ACHE_30194S): beta-tubulin [K07375]
* ACHE_50573A: uncharacterized protein [K10352]
* MYO1 (ACHE_31256A): class II myosin [K10356]
* MYO2 (ACHE_11228A): myosin V [K10357]
* CAP1 (ACHE_80778A): F-actin-capping protein subunit alpha [K10364]
* CAP2 (ACHE_11772S): F-actin-capping protein subunit beta [K10365]
* TUB4 (ACHE_30453S): tubulin gamma [K10389]
* KLP8 (ACHE_31322S): kinesin family member 1 [K10392]
* KLP1 (ACHE_10045A): kinesin heavy chain [K10396; EC 5.6.1.3]
* CIN8 (ACHE_70639S): kinesin family member 11 [K10398]
* KLP5 (ACHE_20753S): kinesin family member 18A [K10401]
* KAR3 (ACHE_50525S): kinesin family member C1 (minus-end-directed kinesin ATPase) [K10405; EC 5.6.1.4]
* ACHE_41197S: uncharacterized protein [K10413]
* ACHE_60670A: uncharacterized protein [K10415]
* DYN2 (ACHE_11668S): dynein light chain LC8-type [K10418]
* ACHE_40255S: uncharacterized protein [K11498]
* RO4 (ACHE_10393A): actin-like protein [K16575]
* ACHE_40202A: uncharacterized protein [K17945]
